Organism: Bacillus safensis. Proteins placed by automatic annotation (unreviewed entries).

Member: molybdopterin molybdotransferase (EC 2.10.1.1). Genes: moeA (FX981_00135, A0A5C0WAH4)
  adenylyl-molybdopterin + molybdate = Mo-molybdopterin + AMP + H(+) [RHEA:35047]
Member: GTP 3',8-cyclase (EC 4.1.99.22). Genes: moaA (FX981_01974, A0A5C0WIR9)
  GTP + AH2 + S-adenosyl-L-methionine = (8S)-3',8-cyclo-7,8-dihydroguanosine 5'-triphosphate + 5'-deoxyadenosine + L-methionine + A + H(+) [RHEA:49576]
Member: cyclic pyranopterin monophosphate synthase (EC 4.6.1.17). Genes: moaC (FX981_00958, A0A5C0WFW2)
  (8S)-3',8-cyclo-7,8-dihydroguanosine 5'-triphosphate = cyclic pyranopterin phosphate + diphosphate [RHEA:49580]
Other members. Genes: moaB (FX981_02711, A0A5C0WKV1)

Pathway: molybdopterin biosynthesis (cofactor biosynthesis) in Bacillus safensis.
